Organism: Ovis aries

Receptors in cell-cell communication lists:
1. ENSOARG00020007460: listed by ConnectomeDB2025; inferred from the human pair; PMID 10572074, 15294972
2. THBS1: listed by ConnectomeDB2025; inferred from the human pair; PMID 32948210

Ligand: CD47